Cysteine and methionine metabolism - Lactobacillus acidophilus La-14
KEGG pathway lad00270
Organism: Lactobacillus acidophilus La-14 (Prokaryotes > Bacteria > Bacilli > Lactobacillus)
Derived from the reference map by orthology, which does not show that the pathway is active here.
Class: Metabolism > Amino acid metabolism

## Cysteine biosynthesis, serine => cysteine (module M00021, complete in this genome)
(1) L-Serine <=> O-Acetyl-L-serine. L-Serine + Acetyl-CoA <=> O-Acetyl-L-serine + CoA (R00586, EC 2.3.1.30). Catalysed by serine O-acetyltransferase: LA14_1241.
(2) O-Acetyl-L-serine + Hydrogen sulfide => L-Cysteine. O-Acetyl-L-serine + Hydrogen sulfide <=> L-Cysteine + Acetate (R00897, EC 2.5.1.47). Catalysed by cysteine synthase: LA14_1100, LA14_1242.

## Methionine biosynthesis, aspartate => homoserine => methionine (module M00017, partly present)
(1) L-Aspartate => 4-Phospho-L-aspartate. ATP + L-Aspartate <=> ADP + 4-Phospho-L-aspartate (R00480, EC 2.7.2.4). Catalysed by aspartate kinase: LA14_0874, LA14_1221.
(2) 4-Phospho-L-aspartate => L-Aspartate 4-semialdehyde. L-Aspartate 4-semialdehyde + Orthophosphate + NADP+ <=> 4-Phospho-L-aspartate + NADPH + H+ (R02291, EC 1.2.1.11). Catalysed by aspartate-semialdehyde dehydrogenase: LA14_0881.
(3) L-Aspartate 4-semialdehyde <=> L-Homoserine. L-Homoserine + NAD+ <=> L-Aspartate 4-semialdehyde + NADH + H+ (R01773, EC 1.1.1.3). Catalysed by homoserine dehydrogenase: LA14_1219. Alternatively: L-Homoserine + NADP+ <=> L-Aspartate 4-semialdehyde + NADPH + H+ (R01775, EC 1.1.1.3). Catalysed by homoserine dehydrogenase: LA14_1219.
(4) L-Homoserine <=> O-Succinyl-L-homoserine. Reaction R01777. No gene is listed for this step.
(5) O-Succinyl-L-homoserine => L-Cystathionine. Reaction R03260. No gene is listed for this step.
(6) From the product of step 3: L-Homoserine => O-Phospho-L-homoserine. ATP + L-Homoserine <=> ADP + O-Phospho-L-homoserine (R01771, EC 2.7.1.39). Catalysed by homoserine kinase: LA14_1218.
(7) O-Phospho-L-homoserine => L-Cystathionine. Reaction R13363. No gene is listed for this step.
(8) L-Cystathionine => L-Homocysteine. L-Cystathionine + H2O <=> L-Homocysteine + Ammonia + Pyruvate (R01286, EC 4.4.1.13). Catalysed by cysteine-S-conjugate beta-lyase: LA14_1102; cysteine-S-conjugate beta-lyase: LA14_0765.
(9) L-Homocysteine => L-Methionine. Reaction R00946 or R04405. No gene is listed for this step.

## Cysteine biosynthesis, methionine => cysteine (module M00609, partly present)
(1) L-Methionine => S-Adenosyl-L-methionine. Orthophosphate + Diphosphate + S-Adenosyl-L-methionine <=> ATP + L-Methionine + H2O (R00177, EC 2.5.1.6). Catalysed by S-adenosylmethionine synthetase: LA14_1614.
(2) S-Adenosyl-L-methionine => S-Adenosyl-L-homocysteine. Reaction R10404. No gene is listed for this step.
(3) S-Adenosyl-L-homocysteine => S-Ribosyl-L-homocysteine. S-Adenosyl-L-homocysteine + H2O <=> S-Ribosyl-L-homocysteine + Adenine (R00194, EC 3.2.2.9). Catalysed by adenosylhomocysteine nucleosidase: LA14_0845.
(4) S-Ribosyl-L-homocysteine => L-Homocysteine. S-Ribosyl-L-homocysteine <=> (S)-4,5-Dihydroxypentane-2,3-dione + L-Homocysteine (R01291, EC 4.4.1.21). Catalysed by S-ribosylhomocysteine lyase: LA14_1095.
(5) L-Homocysteine => L-Cystathionine. Reaction R10305. No gene is listed for this step.
(6) L-Cystathionine <=> L-Cysteine. Reaction R01001. No gene is listed for this step.

## Further reactions
* 5'-Methylthioadenosine => 5-Methylthio-D-ribose. 5'-Methylthioadenosine + H2O <=> Adenine + 5-Methylthio-D-ribose (R01401, EC 3.2.2.9). Catalysed by adenosylhomocysteine nucleosidase: LA14_0845.
* L-Homocysteine => L-Methionine. S-Methyl-L-methionine + L-Homocysteine <=> 2 L-Methionine (R11063, EC 2.1.1.10). Catalysed by homocysteine S-methyltransferase: LA14_1018.
* 2-Oxobutanoate <=> (S)-2-Aminobutanoate. (S)-2-Aminobutanoate + 2-Oxoglutarate <=> 2-Oxobutanoate + L-Glutamate (R10991, EC 2.6.1.42). Catalysed by branched-chain amino acid aminotransferase: LA14_1340.
* L-Cysteine <=> Pyruvate. L-Cysteine + H2O <=> Hydrogen sulfide + Pyruvate + Ammonia (R00782, EC 4.4.1.13). Catalysed by cysteine-S-conjugate beta-lyase: LA14_1102; cysteine-S-conjugate beta-lyase: LA14_0765.
* 3-Sulfino-L-alanine <=> L-Alanine + Sulfur dioxide (R00863, EC 4.1.1.12). Catalysed by aspartate 4-decarboxylase: LA14_1696.
* Mercaptopyruvate => 3-Mercaptolactate. 3-Mercaptolactate + NAD+ <=> Mercaptopyruvate + NADH + H+ (R03104, EC 1.1.1.27). Catalysed by L-lactate dehydrogenase: LA14_0264, LA14_0931, LA14_1510.
* L-Cystine => Thiocysteine. L-Cystine + H2O <=> Pyruvate + Ammonia + Thiocysteine (R02408, EC 4.4.1.13). Catalysed by cysteine-S-conjugate beta-lyase: LA14_1102; cysteine-S-conjugate beta-lyase: LA14_0765.
* L-Serine => Dehydroalanine. L-Serine <=> Dehydroalanine + H2O (R00590, EC 4.3.1.17). Catalysed by L-serine dehydratase: LA14_1394, LA14_1395.
* O-Phospho-L-serine => L-Cysteine. O-Phospho-L-serine + Hydrogen sulfide <=> L-Cysteine + Orthophosphate (R07274, EC 2.5.1.47). Catalysed by cysteine synthase: LA14_1100, LA14_1242.
* L-Methionine S-oxide => L-Methionine. L-Methionine + Thioredoxin disulfide + H2O <=> L-Methionine S-oxide + Thioredoxin (R02025, EC 1.8.4.14). Catalysed by L-methionine (R)-S-oxide reductase: LA14_0278.

## Modules complete in this genome
* Cysteine biosynthesis, serine => cysteine (M00021)
